Organism: Opisthorchis viverrini. Proteins placed by automatic annotation (unreviewed entries).

Member: dihydropyrimidine dehydrogenase (NADP(+)) (EC 1.3.1.2). Genes: T265_12739 (A0A075A0M2), X801_09642 (A0A1S8WJE8)
  5,6-dihydrouracil + NADP(+) = uracil + NADPH + H(+) [RHEA:18093]

Pathway: beta-alanine biosynthesis (amino-acid biosynthesis) in Opisthorchis viverrini.
